EMBL GEMs Nitrospina gracilis 3 211: Cofactor and Prosthetic Group Biosynthesis
Organism: Nitrospina gracilis 3 211
111 reactions and 92 genes.
The model file names no subsystems; reactions are grouped by the subsystem or pathway that their identifiers have in BiGG, VMH, KEGG or MetaCyc, so a group may be only a fragment of its pathway.

reaction | equation | compartment | EC | gene rule | PMID
ADCS: 4-amino-4-deoxychorismate synthase | Chorismate + L-Glutamine → 4-amino-4-deoxychorismate + L-Glutamate | cytosol | 2.6.1.85 | WP_005010384.1 and WP_005010738.1 | -
ADCL: 4-aminobenzoate synthase | 4-amino-4-deoxychorismate → 4-Aminobenzoate + H+ + Pyruvate | cytosol | 4.1.3.38 | WP_005010940.1 | -
DXPS: 1-deoxy-D-xylulose 5-phosphate synthase | Glyceraldehyde 3-phosphate + H+ + Pyruvate → CO2 + 1-deoxy-D-xylulose 5-phosphate | cytosol | 2.2.1.7 | WP_005011757.1 | -
DXPRIi: 1-deoxy-D-xylulose reductoisomerase | 1-deoxy-D-xylulose 5-phosphate + H+ + Nicotinamide adenine dinucleotide phosphate - reduced → 2-C-methyl-D-erythritol 4-phosphate + Nicotinamide adenine dinucleotide phosphate | cytosol | 1.1.1.267 | WP_005007252.1 | -
MEPCT: 2-C-methyl-D-erythritol 4-phosphate cytidylyltransferase | 2-C-methyl-D-erythritol 4-phosphate + CTP + H+ → 4-(cytidine 5'-diphospho)-2-C-methyl-D-erythritol + Diphosphate | cytosol | 2.7.7.60 | WP_005008356.1 | -
CDPMEK: 4-(cytidine 5'-diphospho)-2-C-methyl-D-erythritol kinase | 4-(cytidine 5'-diphospho)-2-C-methyl-D-erythritol + ATP → 2-phospho-4-(cytidine 5'-diphospho)-2-C-methyl-D-erythritol + ADP + H+ | cytosol | 2.7.1.148 | WP_052338185.1 or WP_084603957.1 | -
MECDPS: 2-C-methyl-D-erythritol 2,4-cyclodiphosphate synthase | 2-phospho-4-(cytidine 5'-diphospho)-2-C-methyl-D-erythritol → 2-C-methyl-D-erythritol 2,4-cyclodiphosphate + CMP | cytosol | 4.6.1.12 | WP_005007250.1 | -
MECDPDH2: 2C-methyl-D-erythritol 2,4 cyclodiphosphate dehydratase | 2-C-methyl-D-erythritol 2,4-cyclodiphosphate + Nicotinamide adenine dinucleotide - reduced → 1-hydroxy-2-methyl-2-(E)-butenyl 4-diphosphate + H2O + Nicotinamide adenine dinucleotide | cytosol | - | WP_005010040.1 | -
DMPPS: 1-hydroxy-2-methyl-2-(E)-butenyl 4-diphosphate reductase (dmpp) | H+ + 1-hydroxy-2-methyl-2-(E)-butenyl 4-diphosphate + Nicotinamide adenine dinucleotide - reduced → Dimethylallyl diphosphate + H2O + Nicotinamide adenine dinucleotide | cytosol | 1.17.1.2 | WP_005005551.1 or WP_005006659.1 | -
DMATT: Dimethylallyltranstransferase | Dimethylallyl diphosphate + Isopentenyl diphosphate → Geranyl diphosphate + Diphosphate | cytosol | 2.5.1.1 | WP_005009430.1 or WP_005011759.1 | -
GRTT: Geranyltranstransferase | Geranyl diphosphate + Isopentenyl diphosphate → Farnesyl diphosphate + Diphosphate | cytosol | 2.5.1.10 | WP_005009430.1 or WP_005011759.1 | -
OCTDPS: Octaprenyl pyrophosphate synthase | Farnesyl diphosphate + 5 Isopentenyl diphosphate → All-trans-Octaprenyl diphosphate + 5 Diphosphate | cytosol | 2.5.1.90 | WP_005009430.1 | -
DHNAOT4: 1,4-dihydroxy-2-naphthoate octaprenyltransferase | 1,4-Dihydroxy-2-naphthoate + H+ + All-trans-Octaprenyl diphosphate → 2-Demethylmenaquinol 8 + CO2 + Diphosphate | cytosol | 2.5.1.74 | WP_005009519.1 and WP_005009780.1 | -
AMMQLT8: S-adenosylmethione:2-demthylmenaquinole methyltransferase (menaquinone 8) | 2-Demethylmenaquinol 8 + S-Adenosyl-L-methionine → S-Adenosyl-L-homocysteine + H+ + Menaquinol 8 | cytosol | 2.1.1.163 | WP_005005341.1 or WP_005006479.1 or WP_005010359.1 | -
UDCPDPS: Undecaprenyl diphosphate synthase | Farnesyl diphosphate + 8 Isopentenyl diphosphate → 8 Diphosphate + Undecaprenyl diphosphate | cytosol | 2.5.1, 2.5.1.31, 2.5.1. | WP_042250497.1 | -
IPDDI: Isopentenyl-diphosphate D-isomerase | Isopentenyl diphosphate ⇌ Dimethylallyl diphosphate | cytosol | 5.3.3.2 | WP_005010461.1 or WP_084604058.1 | -
IPDPS: 1-hydroxy-2-methyl-2-(E)-butenyl 4-diphosphate reductase (ipdp) | H+ + 1-hydroxy-2-methyl-2-(E)-butenyl 4-diphosphate + Nicotinamide adenine dinucleotide - reduced → H2O + Isopentenyl diphosphate + Nicotinamide adenine dinucleotide | cytosol | 1.17.1.2 | WP_005005551.1 or WP_005006659.1 | -
PDX5PS: Pyridoxine 5'-phosphate synthase | 1-deoxy-D-xylulose 5-phosphate + Nicotinamide adenine dinucleotide + O-Phospho-4-hydroxy-L-threonine → CO2 + H+ + 2 H2O + Nicotinamide adenine dinucleotide - reduced + Pyridoxine 5'-phosphate + Phosphate | cytosol | - | WP_005005433.1 and WP_005010190.1 | -
PDX5POi: Pyridoxine 5'-phosphate oxidase | O2 + Pyridoxine 5'-phosphate → Hydrogen peroxide + Pyridoxal 5'-phosphate | cytosol | 1.4.3.5 | WP_042252413.1 | -
ALATA_D2: D-alanine transaminase | D-Alanine + Pyridoxal 5'-phosphate → Pyridoxamine 5'-phosphate + Pyruvate | cytosol | - | WP_005011469.1 | -
PYAM5PO: Pyridoxamine 5'-phosphate oxidase | H2O + O2 + Pyridoxamine 5'-phosphate → Hydrogen peroxide + Ammonium + Pyridoxal 5'-phosphate | cytosol | 1.4.3.5 | WP_042252413.1 | -
ALATA_L2: Alanine transaminase | L-Alanine + Pyridoxal 5'-phosphate → Pyridoxamine 5'-phosphate + Pyruvate | cytosol | - | WP_005011469.1 | -
THZPSN: Thiazole phosphate synthesis | ATP + L-Cysteine + 1-deoxy-D-xylulose 5-phosphate + L-Tyrosine → 4-Methyl-5-(2-phosphoethyl)-thiazole + L-Alanine + AMP + CO2 + H+ + H2O + Diphosphate + 4-Hydroxy-benzyl alcohol | cytosol | - | WP_005011608.1 | -
TMPPP: Thiamine-phosphate diphosphorylase | 2-Methyl-4-amino-5-hydroxymethylpyrimidine diphosphate + 4-Methyl-5-(2-phosphoethyl)-thiazole + H+ → Diphosphate + Thiamin monophosphate | cytosol | 2.5.1.3 | WP_005010508.1 | -
TMPK: Thiamine-phosphate kinase | ATP + Thiamin monophosphate → ADP + Thiamine diphosphate | cytosol | 2.7.4.16 | WP_005009783.1 or WP_005009882.1 | -
THMDP: Acidphosphatase | 2 H2O + Thiamine diphosphate → H+ + 2 Phosphate + Thiamin | cytosol | 3.1.3.2 | - | -
THZPSN3: Thiazole phosphate synthesis | ATP + Dehydroglycine + 1-deoxy-D-xylulose 5-phosphate + H+ + IscS with bound sulfur + Nicotinamide adenine dinucleotide phosphate - reduced → 4-Methyl-5-(2-phosphoethyl)-thiazole + AMP + CO2 + 2 H2O + IscS sulfur acceptor protein + Nicotinamide adenine dinucleotide phosphate + Diphosphate | cytosol | - | WP_005005500.1 and WP_005007329.1 and WP_005007334.1 and WP_005010001.1 | -
ICYSDS: ISC Cysteine desulfuration | L-Cysteine + IscS sulfur acceptor protein → L-Alanine + IscS with bound sulfur | cytosol | - | WP_005009782.1 or WP_005010001.1 | -
I2FE2SR: ISC [2Fe-2S] regeneration | [2Fe-1S] desulfurated iron-sulfur cluster + IscS with bound sulfur + IscU scaffold protein → 4 H+ + IscS sulfur acceptor protein + IscU with bound [2Fe-2S] cluster | cytosol | - | (WP_005005647.1 and WP_005009782.1) or (WP_005008655.1 and WP_005010001.1) | -
I2FE2SS2: ISC [2Fe-2S] Synthesis II | Flavin adenine dinucleotide reduced + 2 Fe2+ + 2 IscS with bound sulfur + IscU with bound [2Fe-2S] cluster → Flavin adenine dinucleotide oxidized + 6 H+ + 2 IscS sulfur acceptor protein + IscU with two bound [2Fe-2S] clusters | cytosol | - | WP_005008655.1 and WP_005010001.1 | -
I4FE4SR: ISC [4Fe-4S] Reduction | Flavin adenine dinucleotide reduced + 2 H+ + IscU with two bound [2Fe-2S] clusters → Flavin adenine dinucleotide oxidized + IscU with bound [4Fe-4S] cluster | cytosol | - | WP_005005647.1 or (WP_005008655.1 and WP_005010001.1) | -
I4FE4ST: ISC [4Fe-4S] Transfer | 4 H+ + IscU with bound [4Fe-4S] cluster → [4Fe-4S] iron-sulfur cluster + IscU scaffold protein | cytosol | - | WP_005008655.1 and WP_005010001.1 | -
LIPOS: Lipoate synthase | [4Fe-4S] iron-sulfur cluster + 2 S-Adenosyl-L-methionine + H+ + Nicotinamide adenine dinucleotide + Octanoate (protein bound) → [2Fe-2S] iron-sulfur cluster + 2 5'-Deoxyadenosine + 2 Fe2+ + Lipoate (protein bound) + 2 L-Methionine + Nicotinamide adenine dinucleotide - reduced | cytosol | - | WP_005010022.1 | -
BTS5: Biotin synthase | [2Fe-2S] iron-sulfur cluster + S-Adenosyl-L-methionine + Dethiobiotin → [2Fe-1S] desulfurated iron-sulfur cluster + Biotin + 5'-Deoxyadenosine + H+ + L-Methionine | cytosol | - | WP_005008238.1 | -
BTS3r: Biotin synthase | Dethiobiotin + 2 Sulfur ⇌ Biotin + Hydrogen sulfide | cytosol | 2.8.1.6 | - | -
5DOAN: 5'-deoxyadenosine nuclosidase | 5'-Deoxyadenosine + H2O → 5'-deoxyribose + Adenine | cytosol | - | WP_084604066.1 | -
FCLT: Ferrochelatase | Fe2+ + Protoporphyrin → 2 H+ + Protoheme | cytosol | 4.99.1.1 | WP_005007736.1 | -
SHCHF: Sirohydrochlorin ferrochelatase | Fe2+ + Sirohydrochlorin → 3 H+ + Siroheme | cytosol | 4.99.1.4 | WP_005010477.1 | -
I2FE2ST: ISC [2Fe-2S] Transfer | 4 H+ + IscU with bound [2Fe-2S] cluster → [2Fe-2S] iron-sulfur cluster + IscU scaffold protein | cytosol | - | WP_005008655.1 and WP_005010001.1 | -
MOADSUx: MoaD sulfuration (nadh, assumed) | IscS with bound sulfur + MoaD Protein with bound AMP + Nicotinamide adenine dinucleotide - reduced → AMP + IscS sulfur acceptor protein + MoaD Protein with thiocarboxylate + Nicotinamide adenine dinucleotide | cytosol | - | - | -
MPTS: Molybdopterin synthase | Cyclic pyranopterin monophosphate + Cu2+ + 2 MoaD Protein with thiocarboxylate → 5 H+ + 2 MoaD Protein with carboxylate + Molybdopterin | cytosol | - | - | -
MPTSS: Molybdopterin synthase sulfurylase | ATP + H+ + MoaD Protein with carboxylate → MoaD Protein with bound AMP + Diphosphate | cytosol | - | - | -
MPTAT: Molybdopterin adenylyltransferase | ATP + H+ + Molybdopterin → Adenylated molybdopterin + Diphosphate | cytosol | 2.7.7.75 | WP_005008748.1 | -
BMOCOS: Bis-molybdenum cofactor synthase | Molybdenum cofactor + Adenylated molybdopterin → AMP + Bis-molybdenum cofactor + Cu2+ | cytosol | - | WP_052338156.1 | -
BMOGDS1: Bis-molybdopterin guanine dinucleotide synthase (single GDP) | Bis-molybdenum cofactor + GTP + H+ → Bis-molybdopterin mono-guanine dinucleotide + Diphosphate | cytosol | - | WP_005005390.1 | -
BMOGDS2: Bis-molybdopterin guanine dinucleotide synthase | Bis-molybdopterin mono-guanine dinucleotide + GTP + H+ → Bis-molybdopterin guanine dinucleotide + Diphosphate | cytosol | - | WP_005005390.1 | -
MOCOS: Molybdenum cofactor synthase | 2 H+ + Molybdate + Adenylated molybdopterin → AMP + Cu2+ + H2O + Molybdenum cofactor | cytosol | - | WP_052338156.1 | -
DHFS: Dihydrofolate synthase | ATP + Dihydropteroate + L-Glutamate → ADP + 7,8-Dihydrofolate + H+ + Phosphate | cytosol | 6.3.2.17 | WP_005009650.1 | -
DHFR: Dihydrofolate reductase | 7,8-Dihydrofolate + H+ + Nicotinamide adenine dinucleotide phosphate - reduced ⇌ Nicotinamide adenine dinucleotide phosphate + 5,6,7,8-Tetrahydrofolate | cytosol | 1.5.1.3 | WP_005008746.1 | -
GLUTRS: Glutamyl-tRNA synthetase | ATP + L-Glutamate + TRNA (Glu) → AMP + L-Glutamyl-tRNA(Glu) + Diphosphate | cytosol | 6.1.1.24 | - | -
GLUTRR: Glutamyl-tRNA reductase | L-Glutamyl-tRNA(Glu) + H+ + Nicotinamide adenine dinucleotide phosphate - reduced → L-Glutamate 1-semialdehyde + Nicotinamide adenine dinucleotide phosphate + TRNA (Glu) | cytosol | 1.2.1.70 | WP_005010330.1 | -
G1SAT: Glutamate-1-semialdehyde aminotransferase | L-Glutamate 1-semialdehyde ⇌ 5-Amino-4-oxopentanoate | cytosol | 5.4.3.8 | WP_005010665.1 | -
PPBNGS: Porphobilinogen synthase | 2 5-Amino-4-oxopentanoate → H+ + 2 H2O + Porphobilinogen | cytosol | 4.2.1.24 | WP_005010999.1 | -
HMBS: Hydroxymethylbilane synthase | H2O + 4 Porphobilinogen → Hydroxymethylbilane + 4 Ammonium | cytosol | 4.3.1.8 | WP_005010333.1 | -
UPP3S: Uroporphyrinogen-III synthase | Hydroxymethylbilane → H2O + Uroporphyrinogen III | cytosol | 4.2.1.75 | WP_005005439.1 | -
UPP3MT: Uroporphyrinogen methyltransferase | 2 S-Adenosyl-L-methionine + Uroporphyrinogen III → 2 S-Adenosyl-L-homocysteine + Dihydrosirohydrochlorin + H+ | cytosol | 2.1.1.107 | WP_005005439.1 or WP_005010477.1 | -
SHCHD2: Sirohydrochlorin dehydrogenase (NAD) | Dihydrosirohydrochlorin + Nicotinamide adenine dinucleotide → H+ + Nicotinamide adenine dinucleotide - reduced + Sirohydrochlorin | cytosol | 1.3.1.76 | WP_005010477.1 | -
UPPDC1: Uroporphyrinogen decarboxylase (uroporphyrinogen III) | 4 H+ + Uroporphyrinogen III → 4 CO2 + Coproporphyrinogen III | cytosol | 4.1.1.37 | WP_005007734.1 | -
CPPPGO: Coproporphyrinogen oxidase (O2 required) | Coproporphyrinogen III + 2 H+ + O2 → 2 CO2 + 2 H2O + Protoporphyrinogen IX | cytosol | 1.3.3.3 | WP_005011638.1 | -
PPPGO: Protoporphyrinogen oxidase (aerobic) | 1.5 O2 + Protoporphyrinogen IX → 3 H2O + Protoporphyrin | cytosol | 1.3.3.4 | WP_005007711.1 or WP_005008840.1 | -
OHPBAT: O-Phospho-4-hydroxy-L-threonine:2-oxoglutarate aminotransferase | L-Glutamate + 2-Oxo-3-hydroxy-4-phosphobutanoate ⇌ 2-Oxoglutarate + O-Phospho-4-hydroxy-L-threonine | cytosol | 2.6.1.52 | - | -
AMPMS: 4-amino-2-methyl-5-phosphomethylpyrimidine synthetase | 5-amino-1-(5-phospho-D-ribosyl)imidazole + H2O → 4-Amino-2-methyl-5-phosphomethylpyrimidine + 2 Formate + 4 H+ | cytosol | - | WP_005007327.1 | -
PMPK: Phosphomethylpyrimidine kinase | 4-Amino-2-methyl-5-phosphomethylpyrimidine + ATP → 2-Methyl-4-amino-5-hydroxymethylpyrimidine diphosphate + ADP | cytosol | 2.7.4.7 | WP_005010508.1 or WP_005011732.1 | -
2MAHMP: 2-Methyl-4-amino-5-hydroxymethylpyrimidine diphosphatase | 2-Methyl-4-amino-5-hydroxymethylpyrimidine diphosphate + H2O → 4-Amino-2-methyl-5-phosphomethylpyrimidine + H+ + Phosphate | cytosol | - | WP_005005725.1 | -
AMPMS2: 4-amino-2-methyl-5-phosphomethylpyrimidine synthetase | 5-amino-1-(5-phospho-D-ribosyl)imidazole + H2O + Nicotinamide adenine dinucleotide → 4-Amino-2-methyl-5-phosphomethylpyrimidine + 2 Formate + 3 H+ + Nicotinamide adenine dinucleotide - reduced | cytosol | - | WP_005007327.1 | -
ASP1DC: Aspartate 1-decarboxylase | L-Aspartate + H+ → Beta-Alanine + CO2 | cytosol | 4.1.1.15 | WP_005009469.1 | -
PANTS: Pantothenate synthase | Beta-Alanine + ATP + (R)-Pantoate → AMP + H+ + (R)-Pantothenate + Diphosphate | cytosol | 6.3.2.1 | WP_005009470.1 | -
PNTK: Pantothenate kinase | ATP + (R)-Pantothenate → D-4'-Phosphopantothenate + ADP + H+ | cytosol | 2.7.1.33 | WP_005005871.1 | -
PPNCL2: Phosphopantothenate-cysteine ligase | D-4'-Phosphopantothenate + CTP + L-Cysteine → N-((R)-4-Phosphopantothenoyl)-L-cysteine + CMP + H+ + Diphosphate | cytosol | 6.3.2.5 | WP_005009478.1 | -
PPCDC: Phosphopantothenoylcysteine decarboxylase | N-((R)-4-Phosphopantothenoyl)-L-cysteine + H+ → CO2 + Pantetheine 4'-phosphate | cytosol | 4.1.1.36 | WP_005009478.1 | -
PTPATi: Pantetheine-phosphate adenylyltransferase | ATP + H+ + Pantetheine 4'-phosphate → Dephospho-CoA + Diphosphate | cytosol | 2.7.7.3 | WP_005006792.1 | -
DPCOAK: Dephospho-CoA kinase | ATP + Dephospho-CoA → ADP + Coenzyme A + H+ | cytosol | 2.7.1.24 | WP_005010453.1 | -
ASPO3: L-aspartate oxidase | L-Aspartate + Ubiquinone-8 → H+ + Iminoaspartate + Ubiquinol-8 | cytosol | - | WP_042252210.1 | -
QULNS: Quinolinate synthase | Dihydroxyacetone phosphate + Iminoaspartate → 2 H2O + Phosphate + Quinolinate | cytosol | 2.5.1.72 | WP_005006700.1 | -
NNDPR: Nicotinate-nucleotide diphosphorylase (carboxylating) | 2 H+ + 5-Phospho-alpha-D-ribose 1-diphosphate + Quinolinate → CO2 + Nicotinate D-ribonucleotide + Diphosphate | cytosol | 2.4.2.19 | WP_005010340.1 | -
ASPO4: L-aspartate oxidase | L-Aspartate + Menaquinone 8 → H+ + Iminoaspartate + Menaquinol 8 | cytosol | - | WP_042252210.1 | -
ASPO5: L-aspartate oxidase | L-Aspartate + Fumarate → H+ + Iminoaspartate + Succinate | cytosol | 1.5.99 | WP_042252210.1 | -
ASPO6: L-aspartate oxidase | L-Aspartate + O2 → H+ + Hydrogen peroxide + Iminoaspartate | cytosol | 1.4.3.16 | WP_042252210.1 | -
CPMPS: Cyclic pyranopterin monophosphate synthase | GTP + H2O → Cyclic pyranopterin monophosphate + Diphosphate | cytosol | 4.1.99.18 | (WP_005005666.1 and WP_005010105.1) or (WP_005009450.1 and WP_005010105.1) | -
DB4PS: 3,4-Dihydroxy-2-butanone-4-phosphate synthase | D-Ribulose 5-phosphate → 3,4-dihydroxy-2-butanone 4-phosphate + Formate + H+ | cytosol | 4.1.99.12 | WP_005011402.1 | -
RBFSa: Riboflavin synthase | 4-(1-D-Ribitylamino)-5-aminouracil + 3,4-dihydroxy-2-butanone 4-phosphate → 6,7-Dimethyl-8-(1-D-ribityl)lumazine + 2 H2O + Phosphate | cytosol | 2.5.1.78 | WP_005011400.1 or (WP_005011400.1 and WP_005011403.1) | -
RBFSb: Riboflavin synthase | 2 6,7-Dimethyl-8-(1-D-ribityl)lumazine → 4-(1-D-Ribitylamino)-5-aminouracil + Riboflavin | cytosol | 2.5.1.9 | WP_005011400.1 or WP_005011403.1 or (WP_005011400.1 and WP_005011403.1) | -
RBFK: Riboflavin kinase | ATP + Riboflavin → ADP + FMN + H+ | cytosol | 2.7.1.26 | WP_005007417.1 | -
FMNAT: FMN adenylyltransferase | ATP + FMN + H+ → Flavin adenine dinucleotide oxidized + Diphosphate | cytosol | 2.7.7.2 | WP_005007417.1 | -
DHBSH: 2,3-dihydroxybenzoylserine hydrolase | 2,3-dihydroxybenzoylserine + H2O → 2,3-Dihydroxybenzoate + L-Serine | cytosol | - | - | -
DHBSr: 2,3-dihydroxybenzoate adenylate synthase | 2,3-Dihydroxybenzoate + ATP → (2,3-Dihydroxybenzoyl)adenylate + Diphosphate | cytosol | 2.7.7.58 | - | -
ENTCS_1: Enterochelin synthase | 3 (2,3-Dihydroxybenzoyl)adenylate + 3 L-seryl-AMP → 6 AMP + Enterochelin + 6 H+ | cytosol | - | - | -
SERASr: (L-seryl)adenylate synthase | ATP + H+ + L-Serine ⇌ Diphosphate + L-seryl-AMP | cytosol | - | WP_005011517.1 | -
E4PD: Erythrose 4-phosphate dehydrogenase | D-Erythrose 4-phosphate + H2O + Nicotinamide adenine dinucleotide ⇌ 4-Phospho-D-erythronate + 2 H+ + Nicotinamide adenine dinucleotide - reduced | cytosol | 1.2.1.72 | WP_005010193.1 | -
PERD: Erythronate 4-phosphate (4per) dehydrogenase | 4-Phospho-D-erythronate + Nicotinamide adenine dinucleotide ⇌ H+ + Nicotinamide adenine dinucleotide - reduced + 2-Oxo-3-hydroxy-4-phosphobutanoate | cytosol | 1.1.1.290 | - | -
GDPDPK: GDP diphosphokinase | ATP + GDP → AMP + H+ + Guanosine 3',5'-bis(diphosphate) | cytosol | 2.7.6.5 | WP_005009133.1 | -
PPGPPDP: Guanosine-3',5'-bis(diphosphate) 3'-diphosphatase | H2O + Guanosine 3',5'-bis(diphosphate) → GDP + Diphosphate | cytosol | 3.1.7.2 | WP_005010784.1 | -
GTHRDHpp: Glutathione hydralase (periplasmic) | Reduced glutathione + H2O → Cys-Gly + L-Glutamate | periplasm | 3.4.19, 3.4.19.13 | WP_005008966.1 | -
GTPCI: GTP cyclohydrolase I | GTP + H2O → 2-Amino-4-hydroxy-6-(erythro-1,2,3-trihydroxypropyl)dihydropteridine triphosphate + Formate + H+ | cytosol | 3.5.4.16 | WP_005005733.1 or WP_005011372.1 | -
DNTPPA: Dihydroneopterin triphosphate pyrophosphatase | 2-Amino-4-hydroxy-6-(erythro-1,2,3-trihydroxypropyl)dihydropteridine triphosphate + H2O → Dihydroneopterin monophosphate + H+ + Diphosphate | cytosol | 3.6.1.67 | WP_005008368.1 or WP_052338273.1 or WP_084603934.1 | -
DNMPPA: Dihydroneopterin monophosphate dephosphorylase | Dihydroneopterin monophosphate + H2O → Dihydroneopterin + Phosphate | cytosol | 3.6.1.- | WP_052338273.1 | -
GTPCII2: GTP cyclohydrolase II (25drapp) | GTP + 3 H2O → 2,5-Diamino-6-(ribosylamino)-4-(3H)-pyrimidinone 5'-phosphate + Formate + 2 H+ + Diphosphate | cytosol | 3.5.4.25 | WP_005011402.1 | -
DHPPDA2: Diaminohydroxyphosphoribosylaminopryrimidine deaminase (25drapp) | 2,5-Diamino-6-(ribosylamino)-4-(3H)-pyrimidinone 5'-phosphate + H+ + H2O → 5-Amino-6-(5'-phosphoribosylamino)uracil + Ammonium | cytosol | 3.5.4.26 | WP_005011405.1 | -
APRAUR: 5-amino-6-(5-phosphoribosylamino)uracil reductase | 5-Amino-6-(5'-phosphoribosylamino)uracil + H+ + Nicotinamide adenine dinucleotide phosphate - reduced → 5-Amino-6-(5'-phosphoribitylamino)uracil + Nicotinamide adenine dinucleotide phosphate | cytosol | 1.1.1.193 | WP_005011405.1 | -
PMDPHT: Pyrimidine phosphatase | 5-Amino-6-(5'-phosphoribitylamino)uracil + H2O → 4-(1-D-Ribitylamino)-5-aminouracil + Phosphate | cytosol | 3.1.3.- | - | -
GTPDPK: GTP diphosphokinase | ATP + GTP → AMP + Guanosine 3'-diphosphate 5'-triphosphate + H+ | cytosol | 2.7.6.5 | WP_005009133.1 or WP_005010784.1 | -
GDPTPDP: Guanosine 3'-diphosphate 5'-triphosphate 3'-diphosphatase | Guanosine 3'-diphosphate 5'-triphosphate + H2O → GTP + Diphosphate | cytosol | 3.1.7.2 | - | -
HETZK: Hydroxyethylthiazole kinase | 4-Methyl-5-(2-hydroxyethyl)-thiazole + ATP → 4-Methyl-5-(2-phosphoethyl)-thiazole + ADP + H+ | cytosol | 2.7.1.50 | - | -
HMPK1: Hydroxymethylpyrimidine kinase (ATP) | 4-Amino-5-hydroxymethyl-2-methylpyrimidine + ATP → 4-Amino-2-methyl-5-phosphomethylpyrimidine + ADP + H+ | cytosol | 2.7.1.49 | WP_005010508.1 or WP_005011732.1 | -
LIPOCT: Lipoyl(octanoyl) transferase | H+ + Octanoyl-ACP (n-C8:0ACP) → Acyl carrier protein + Octanoate (protein bound) | cytosol | - | - | -
MOHMT: 3-methyl-2-oxobutanoate hydroxymethyltransferase | 3-Methyl-2-oxobutanoate + H2O + 5,10-Methylenetetrahydrofolate → 2-Dehydropantoate + 5,6,7,8-Tetrahydrofolate | cytosol | 2.1.2.11 | WP_005009471.1 | -
DPR: 2-dehydropantoate 2-reductase | 2-Dehydropantoate + H+ + Nicotinamide adenine dinucleotide phosphate - reduced → Nicotinamide adenine dinucleotide phosphate + (R)-Pantoate | cytosol | 1.1.1.169 | WP_005006900.1 or WP_005010853.1 | -
NADDP: NAD diphosphatase | H2O + Nicotinamide adenine dinucleotide → AMP + 2 H+ + NMN | cytosol | 3.6.1.9 | WP_042251276.1 | -
NMNAT: Nicotinamide-nucleotide adenylyltransferase | ATP + H+ + NMN → Nicotinamide adenine dinucleotide + Diphosphate | cytosol | 2.7.7.18 | - | -
NADK: NAD kinase | ATP + Nicotinamide adenine dinucleotide → ADP + H+ + Nicotinamide adenine dinucleotide phosphate | cytosol | 2.7.1.23 | WP_005011233.1 | -
TYRL: Tyrosine lyase | S-Adenosyl-L-methionine + Nicotinamide adenine dinucleotide phosphate - reduced + L-Tyrosine → P-Cresol + 5'-Deoxyadenosine + Dehydroglycine + H+ + L-Methionine + Nicotinamide adenine dinucleotide phosphate | cytosol | 4.1.99.19 | WP_005007332.1 | -